MapMan bin: External stimuli response > temperature
Species: Zoysia japonica ssp. nagirizaki
Database: MapMan bin assignment (PLAZA 5.0)
Identifier: 26.4
Parent bin: External stimuli response
Child terms with annotated genes: External stimuli response > temperature > sensing and signalling (3); External stimuli response > temperature > heat response (5); External stimuli response > temperature > cold response (10)

External stimuli response > temperature > sensing and signalling (3):
Zjn_sc00003.1.g02650.1.sm.mkhc, Zjn_sc00014.1.g04820.1.am.mkhc, Zjn_sc00040.1.g01060.1.am.mkhc

External stimuli response > temperature > heat response (5):
Zjn_sc00012.1.g03760.1.am.mk, Zjn_sc00027.1.g04220.1.am.mk, Zjn_sc00086.1.g02680.1.sm.mkhc, Zjn_sc00103.1.g00840.1.sm.mkhc, Zjn_sc00014.1.g10310.1.sm.mkhc

External stimuli response > temperature > cold response (10):
- Zjn_sc00004.1.g09120.1.am.mkhc
- Zjn_sc00004.1.g10280.1.sm.mkhc
- Zjn_sc00017.1.g06090.1.am.mk
- Zjn_sc00020.1.g04140.1.am.mk
- Zjn_sc00023.1.g02190.1.sm.mkhc
- Zjn_sc00034.1.g02330.1.am.mkhc
- Zjn_sc00037.1.g03900.1.am.mkhc
- Zjn_sc00087.1.g00860.1.am.mk
- Zjn_sc00087.1.g00870.1.am.mk
- Zjn_sc00094.1.g00080.1.am.mk
